# RNA biosynthesis > DNA-dependent RNA polymerase (Pol) complexes > Pol I-V shared regulatory components > subunit 8

Organism: Pisum sativum
Source: MapMan bin assignment (PLAZA 5.0)

Genes assigned to this bin (3):
- Psat1g126800
- Psat4g005080
- Psat6g058880

Identifier: 15.1.6.6
Parent bin: RNA biosynthesis > DNA-dependent RNA polymerase (Pol) complexes > Pol I-V shared regulatory components
